Organism: Brassica rapa FPsc
Source: Brapa_fpscCyc enzyme list, placed on PMN pathways by enzyme name (computationally predicted pathway/genome database)

Reactions in order:
1. ammonium + L-glutamate + ATP => H+ + L-glutamine + ADP + phosphate (EC 6.3.1.2)
   enzyme: glutamine synthetase, encoded by Brara.D00845, Brara.F00427, Brara.C03667, Brara.G01571, Brara.H00655, Brara.E02409, Brara.B01645, Brara.B00664, Brara.A02974, Brara.J01873, Brara.D00814, Brara.I03608
2. 2-oxoglutarate + L-glutamine + 2 reduced ferredoxin [iron-sulfur] cluster + 2 H+ => 2 L-glutamate + 2 oxidized ferredoxin [iron-sulfur] cluster (EC 1.4.7.1)
   enzyme: glutamate dehydrogenase (ferredoxin), encoded by Brara.D02510, Brara.C02110, Brara.J02768
3. L-glutamine + 2-oxoglutarate + NADH + H+ => 2 L-glutamate + NAD+ (EC 1.4.1.14)
   enzyme: glutamate synthase, encoded by Brara.C01389

Genes (16): Brara.D00845, Brara.F00427, Brara.C03667, Brara.G01571, Brara.H00655, Brara.E02409, Brara.B01645, Brara.B00664, Brara.A02974, Brara.J01873, Brara.D00814, Brara.I03608, Brara.D02510, Brara.C02110, Brara.J02768, Brara.C01389

This is the pathway superpathway of ammonia assimilation (plants)

Identifier: PWY-3282
Synonyms: GS/GOGAT pathway
Pathway class: Ammonia Assimilation
Sub-pathways: ammonia assimilation cycle II; ammonia assimilation cycle I
Evidence in the reference record: curator inference

Summary (from the reference record of this pathway):
The primary nitrogen assimilation routes in photosynthetic eukaryotes and prokaryotes are nitrogen fixation, nitrate assimilation, and ammonia assimilation. Ammonia is liberated by photorespiration, protein and amino acid metabolism, and the breakdown of nitrogen transport compounds. The rate of ammonia generation during photorespiration is about 10 times the rate of nitrate assimilation. The ammonia released from photorespiration is immediately re-assimilated via the ammonia assimilation cycle. The net result of this cycle is the conversion of one molecule of ammonia to one molecule of glutamate at the expense of one ATP molecule. The pathway includes two steps catalyzed by glutamine synthetase (GS) and glutamate synthase (also known as glutamine oxoglutarate aminotansferase or GOGAT), and thus is often referred to as the GS/GOGAT pathway. Two types of GOGAT are known in photosynthetic organisms - NADH-dependent, and ferredoxin-dependent. NADH-GOGAT is found in the nucleus of vascular plants, fungi, and diatoms. The ferredoxin-dependent enzyme is only found in Cyanobacteria and photosynthetic eukaryotes. Plants possess both enzymes. An NADPH-dependent version of GOGAT is found in non-photosynthetic bacteria and archaea (see ammonia assimilation cycle III).
